Organism: Atribacter laminatus RT761, genome GCF_015775515.1 (Other_Bacteria); 11 of 21 orthologous groups of one pathway present.

- TufA, Translation elongation factor EF-Tu, a GTPase (COG0050): RT761_RS01590 (WP_218112352.1, 400 aa), RT761_RS13115 (WP_218111870.1, 400 aa)
- Pth, Peptidyl-tRNA hydrolase (COG0193; EC 3.1.1.29): RT761_RS02295 (WP_218112476.1, 189 aa)
- PrfA, Protein chain release factor RF1 (COG0216): RT761_RS10310 (WP_218111337.1, 356 aa)
- Efp, Translation elongation factor P (EF-P)/translation initiation factor 5A (eIF-5A) (COG0231): RT761_RS12710 (WP_218111795.1, 188 aa)
- Tsf, Translation elongation factor EF-Ts (COG0264): RT761_RS12565 (WP_218111766.1, 198 aa)
- InfC, Translation initiation factor IF-3 (COG0290): RT761_RS12350 (WP_281388070.1, 169 aa)
- InfA, Translation initiation factor IF-1 (COG0361): RT761_RS12990 (WP_218111845.1, 72 aa)
- FusA, Translation elongation factor EF-G, a GTPase (COG0480): RT761_RS12170 (WP_218111690.1, 695 aa), RT761_RS13120 (WP_281388072.1, 685 aa)
- InfB, Translation initiation factor IF-2, a GTPase (COG0532): RT761_RS12410 (WP_218111735.1, 641 aa)
- PrfB, Protein chain release factor PrfB (COG1186): RT761_RS02790 (WP_281388057.1, 338 aa)
- eRF1, Peptide chain release factor 1 (eRF1) (COG1503): RT761_RS05070 (WP_218112991.1, 383 aa)
Not found in this genome: SUI1 (COG0023), SUI2 (COG1093), GCD2 (COG1184), GCD7 (COG1601), TIF6 (COG1976), EFB1 (COG2092), SelB (COG3276), PrfC (COG4108), TEF1 (COG5256), GCD11 (COG5257)

Pathway or system: Translation factors.
